Organism: Diplocarpon coronariae. Proteins placed by automatic annotation (unreviewed entries).

Sub-pathway: S-methyl-5-thio-alpha-D-ribose 1-phosphate from S-methyl-5'-thioadenosine (phosphorylase route)
Step 1 of 1: S-methyl-5'-thioadenosine phosphorylase (EC 2.4.2.28). Genes: B2J93_3381 (A0A218ZA29)
  S-methyl-5'-thioadenosine + phosphate = 5-(methylsulfanyl)-alpha-D-ribose 1-phosphate + adenine [RHEA:11852]

Sub-pathway: L-methionine from S-methyl-5-thio-alpha-D-ribose 1-phosphate
Step 1 of 6: S-methyl-5-thioribose-1-phosphate isomerase (EC 5.3.1.23). Genes: MRI1 (B2J93_5556, A0A218Z203)
  5-(methylsulfanyl)-alpha-D-ribose 1-phosphate = 5-(methylsulfanyl)-D-ribulose 1-phosphate [RHEA:19989]
Step 2 of 6: methylthioribulose 1-phosphate dehydratase (EC 4.2.1.109). Genes: MDE1 (B2J93_5554, A0A218Z0P3)
  5-(methylsulfanyl)-D-ribulose 1-phosphate = 5-methylsulfanyl-2,3-dioxopentyl phosphate + H2O [RHEA:15549]
Step 5 of 6: acireductone dioxygenase (Fe(2+)-requiring) (EC 1.13.11.54); acireductone dioxygenase (Ni(2+)-requiring) (EC 1.13.11.53). Genes: ADI1 (B2J93_6490, A0A218Z3S1)
  1,2-dihydroxy-5-(methylsulfanyl)pent-1-en-3-one + O2 = 4-methylsulfanyl-2-oxobutanoate + formate + 2 H(+) [RHEA:24504]
  1,2-dihydroxy-5-(methylsulfanyl)pent-1-en-3-one + O2 = 3-(methylsulfanyl)propanoate + CO + formate + 2 H(+) [RHEA:14161]

Pathway: L-methionine biosynthesis via salvage pathway (amino-acid biosynthesis) in Diplocarpon coronariae.
